Organism: Lathyrus sativus

Inferred computationally, by protein orthology, from the curated rice pathway; names of forms and residue numbers follow that pathway's proteins.

Steps:

1. 2'-hydroxypseudobaptigenin+NADPH->(-)-sophorol+NADP+
Reaction: 2'-hydroxypseudobaptigenin + NADPH -> (-)-sophorol + NADP+
Takes place in: cytosol
Catalysed by: Homologues of isoflavone reductase homolog IRL (LOC_OS01G01650.1), 2'-hydroxyisoflavone reductase activity (EC 1.3.1.45)
Where:
  Homologues of isoflavone reductase homolog IRL (LOC_OS01G01650.1) = any of gene-LATHSAT_LOCUS22133, gene-LATHSAT_LOCUS8969, gene-LATHSAT_LOCUS8970, gene-LATHSAT_LOCUS21904, gene-LATHSAT_LOCUS8971, gene-LATHSAT_LOCUS21909, gene-LATHSAT_LOCUS21903

Genes (7): gene-LATHSAT_LOCUS21903, gene-LATHSAT_LOCUS21904, gene-LATHSAT_LOCUS21909, gene-LATHSAT_LOCUS22133, gene-LATHSAT_LOCUS8969, gene-LATHSAT_LOCUS8970, gene-LATHSAT_LOCUS8971

Pathway: Maackiain biosynthesis
Plant Reactome R-LST-1119395

Part of: Secondary metabolism